Type III secretion system in Barnesiella viscericola DSM 18177 C46

Genome GCF_000512915.1 (Bacteroidota); 1 of 37 orthologous groups present.

- YopM, Type III secretion system effector YopM, contains leucine-rich repeats (COG4886): BARVI_RS01365 (WP_025277498.1, 353 aa)
Not found in this genome: FlgN (COG3418), MltE (COG0741), LcrH (COG6021), LcrQ (COG6030), SctA (COG6009), SctB (COG6010), SctD (COG6011), SctE (COG5613), SctF (COG6012), SctG (COG3126), SctI (COG6013), SctJ (COG4669), SctK (COG6014), SctL (COG1317), SctN (COG1157), SctO (COG6015), SctP (COG6016), SctQ (COG1886), SctR (COG4790), SctS (COG4794), SctT (COG4791), SctU (COG4792), SctV (COG4789), SctW (COG6017), SycN (COG6023), TyeA (COG6024), YlqH (COG2257), YopE (COG6025), YopH (COG5599), YopP (COG6026), YopR (COG6028), YopT (COG6029), YscB (COG6020), YscE (COG6019), YscG (COG6018), YscX (COG6022)
